UDP-alpha-D-glucuronate biosynthesis in Actinomycetospora succinea

Class: Nucleotide-sugar biosynthesis. Proteins placed by automatic annotation (unreviewed entries).

Sub-pathway: UDP-alpha-D-glucuronate from UDP-alpha-D-glucose
Step 1 of 1: UDP-glucose 6-dehydrogenase (EC 1.1.1.22). Genes: EV188_111116 (A0A4R6URU3), EV188_111144 (A0A4R6UZ53)
  UDP-alpha-D-glucose + 2 NAD(+) + H2O = UDP-alpha-D-glucuronate + 2 NADH + 3 H(+) [RHEA:23596]
